CBLC: predicted functional interactions
Reactome functional interaction network. Organism: Homo sapiens.

- CBLC has a predicted functional interaction (classifier score) with EGFR (0.91).